Protoporphyrin-IX biosynthesis in Oceanites oceanicus

Class: Porphyrin-containing compound metabolism. Proteins placed by automatic annotation (unreviewed entries).

Sub-pathway: 5-aminolevulinate from glycine
Step 1 of 1: 5-aminolevulinate synthase (EC 2.3.1.37). Genes: Alas1 (OCEOCE_R03437, A0A7K8U6W0)
  succinyl-CoA + glycine + H(+) = 5-aminolevulinate + CO2 + CoA [RHEA:12921]

Sub-pathway: coproporphyrinogen-III from 5-aminolevulinate
Step 1 of 4: porphobilinogen synthase (EC 4.2.1.24). Genes: Alad (OCEOCE_R11288, A0A7K8U4Q8)
  2 5-aminolevulinate = porphobilinogen + 2 H2O + H(+) [RHEA:24064]
Step 2 of 4: hydroxymethylbilane synthase (EC 2.5.1.61). Genes: Hmbs (OCEOCE_R05178, A0A7K8UC84)
  4 porphobilinogen + H2O = hydroxymethylbilane + 4 NH4(+) [RHEA:13185]
Step 4 of 4: uroporphyrinogen decarboxylase (EC 4.1.1.37). Genes: Urod (OCEOCE_R11770, A0A7K8U8X3)
  uroporphyrinogen III + 4 H(+) = coproporphyrinogen III + 4 CO2 [RHEA:19865]
  uroporphyrinogen I + 4 H(+) = coproporphyrinogen I + 4 CO2 [RHEA:31239]

Sub-pathway: protoporphyrin-IX from protoporphyrinogen-IX
Step 1 of 1: protoporphyrinogen oxidase (EC 1.3.3.4). Genes: Ppox (OCEOCE_R15226, A0A7K8UQD2)
  protoporphyrinogen IX + 3 O2 = protoporphyrin IX + 3 H2O2 [RHEA:25576]

Not placed at a step:
Other members. Genes: Uros (OCEOCE_R01388, A0A7K8UPQ8)
